Organism: Ganoderma sinense ZZ0214-1. Proteins placed by automatic annotation (unreviewed entries).

Member: galactokinase (EC 2.7.1.6). Genes: GSI_02066 (A0A2G8SNK4)
  alpha-D-galactose + ATP = alpha-D-galactose 1-phosphate + ADP + H(+) [RHEA:13553]
Member: UDP-glucose--hexose-1-phosphate uridylyltransferase (EC 2.7.7.12). Genes: GSI_13448 (A0A2G8RQB5)
  alpha-D-galactose 1-phosphate + UDP-alpha-D-glucose = alpha-D-glucose 1-phosphate + UDP-alpha-D-galactose [RHEA:13989]
Member: UDP-glucose 4-epimerase (EC 5.1.3.2). Genes: GSI_05777 (A0A2G8SBF5)
  UDP-alpha-D-glucose = UDP-alpha-D-galactose [RHEA:22168]

Pathway: galactose metabolism (carbohydrate metabolism) in Ganoderma sinense ZZ0214-1.
